A KEGG organism pathway
Organism: Thermosediminibacter oceani (Prokaryotes > Bacteria > Clostridia > Thermosediminibacter)
Derived from the reference map by orthology, which does not show that the pathway is active here.

[Reaction sequence 1]
(1) Cob(II)yrinate a,c diamide => Adenosyl cobyrinate a,c diamide. 2 ATP + 2 Cob(II)yrinate a,c diamide + [Reduced NADPH---hemoprotein reductase] <=> 2 Triphosphate + 2 Adenosyl cobyrinate a,c diamide + [Oxidized NADPH---hemoprotein reductase] (R12184, EC 2.5.1.17). Catalysed by cob(I)alamin adenosyltransferase: Toce_1083.
(2) Adenosyl cobyrinate a,c diamide => Adenosyl cobyrinate hexaamide. Adenosyl cobyrinate a,c diamide + 4 L-Glutamine + 4 ATP + 4 H2O <=> Adenosyl cobyrinate hexaamide + 4 L-Glutamate + 4 Orthophosphate + 4 ADP (R05225, EC 6.3.5.10). Catalysed by adenosylcobyric acid synthase: Toce_0449.
(3) Adenosyl cobyrinate hexaamide => Adenosyl cobinamide. ATP + Adenosyl cobyrinate hexaamide + (R)-1-Aminopropan-2-ol <=> ADP + Orthophosphate + Adenosyl cobinamide (R07302, EC 6.3.1.10). Catalysed by adenosylcobinamide-phosphate synthase: Toce_1421.
(4) Adenosyl cobinamide => Adenosyl cobinamide phosphate. Adenosyl cobinamide + ATP <=> Adenosyl cobinamide phosphate + ADP (R05221, EC 2.7.1.156). Catalysed by adenosylcobinamide kinase / adenosylcobinamide-phosphate guanylyltransferase: Toce_1424. Alternatively: Adenosyl cobinamide + GTP <=> Adenosyl cobinamide phosphate + GDP (R06558, EC 2.7.1.156). Catalysed by adenosylcobinamide kinase / adenosylcobinamide-phosphate guanylyltransferase: Toce_1424.
Alternative to steps 3-4: Adenosyl cobyrinate hexaamide => Adenosyl cobinamide phosphate. Adenosyl cobyrinate hexaamide + D-1-Aminopropan-2-ol O-phosphate + ATP <=> Adenosyl cobinamide phosphate + ADP + Orthophosphate (R06529, EC 6.3.1.10). Catalysed by adenosylcobinamide-phosphate synthase: Toce_1421.
(5) Adenosyl cobinamide phosphate => Adenosine-GDP-cobinamide. Adenosyl cobinamide phosphate + GTP <=> Adenosine-GDP-cobinamide + Diphosphate (R05222, EC 2.7.7.62). Catalysed by adenosylcobinamide kinase / adenosylcobinamide-phosphate guanylyltransferase: Toce_1424.
(6) New starting compound: Dimethylbenzimidazole => N1-(5-Phospho-alpha-D-ribosyl)-5,6-dimethylbenzimidazole. Nicotinate D-ribonucleotide + Dimethylbenzimidazole <=> Nicotinate + N1-(5-Phospho-alpha-D-ribosyl)-5,6-dimethylbenzimidazole + H+ (R04148, EC 2.4.2.21). Catalysed by nicotinate-nucleotide--dimethylbenzimidazole phosphoribosyltransferase: Toce_0158.
(7) N1-(5-Phospho-alpha-D-ribosyl)-5,6-dimethylbenzimidazole => alpha-Ribazole. N1-(5-Phospho-alpha-D-ribosyl)-5,6-dimethylbenzimidazole + H2O <=> alpha-Ribazole + Orthophosphate (R04594, EC 3.1.3.73). Catalysed by alpha-ribazole phosphatase: Toce_1419.
(8) Adenosine-GDP-cobinamide + alpha-Ribazole => Cobamide coenzyme. Cobamide coenzyme + GMP <=> Adenosine-GDP-cobinamide + alpha-Ribazole (R05223, EC 2.7.8.26). Catalysed by adenosylcobinamide-GDP ribazoletransferase: Toce_1420.

[Reaction sequence 2 (genes listed for only part of it)]
(1) Uroporphyrinogen III => Precorrin 2. 2 S-Adenosyl-L-methionine + Uroporphyrinogen III <=> 2 S-Adenosyl-L-homocysteine + Precorrin 2 (R03194, EC 2.1.1.107). Catalysed by uroporphyrinogen III methyltransferase / synthase: Toce_0321.
(2) Precorrin 2 => Sirohydrochlorin. Reaction R03947. No gene is listed for this step.
(3) Sirohydrochlorin => Cobalt-sirohydrochlorin. Sirohydrochlorin + Cobalt ion <=> Cobalt-sirohydrochlorin + 2 H+ (R05807, EC 4.99.1.3). Catalysed by sirohydrochlorin cobaltochelatase: Toce_0309.
(4) Cobalt-sirohydrochlorin => Cobalt-factor III. Cobalt-sirohydrochlorin + S-Adenosyl-L-methionine <=> Cobalt-factor III + S-Adenosyl-L-homocysteine (R05808, EC 2.1.1.151). Catalysed by precorrin-2/cobalt-factor-2 C20-methyltransferase: Toce_0314.
(5) Cobalt-factor III => Cobalt-precorrin 4. S-Adenosyl-L-methionine + Cobalt-factor III + Reduced acceptor <=> S-Adenosyl-L-homocysteine + Cobalt-precorrin 4 + Acceptor (R11580, EC 2.1.1.272). Catalysed by precorrin-3B C17-methyltransferase / cobalt-factor III methyltransferase: Toce_0317.
(6) Cobalt-precorrin 4 => Cobalt-precorrin 5A. Cobalt-precorrin 4 + S-Adenosyl-L-methionine <=> Cobalt-precorrin 5A + S-Adenosyl-L-homocysteine (R05810, EC 2.1.1.271). Catalysed by precorrin-4/cobalt-precorrin-4 C11-methyltransferase: Toce_0315.
(7) Cobalt-precorrin 5A => Cobalt-precorrin 5B. Cobalt-precorrin 5A + H2O <=> Cobalt-precorrin 5B + Acetaldehyde (R07772, EC 3.7.1.12). Catalysed by cobalt-precorrin 5A hydrolase: Toce_0316.
(8) Cobalt-precorrin 5B => Cobalt-precorrin 6. Cobalt-precorrin 5B + S-Adenosyl-L-methionine <=> Cobalt-precorrin 6 + S-Adenosyl-L-homocysteine (R07773, EC 2.1.1.195). Catalysed by cobalt-precorrin-5B (C1)-methyltransferase: Toce_0311.
(9) Cobalt-precorrin 6 => Cobalt-dihydro-precorrin 6. Cobalt-precorrin 6 + NADH + H+ <=> Cobalt-dihydro-precorrin 6 + NAD+ (R05812, EC 1.3.1.106). Catalysed by precorrin-6A/cobalt-precorrin-6A reductase: Toce_0318.
(10) Cobalt-dihydro-precorrin 6 => Cobalt-precorrin 7. Cobalt-dihydro-precorrin 6 + S-Adenosyl-L-methionine <=> Cobalt-precorrin 7 + S-Adenosyl-L-homocysteine + CO2 (R07774, EC 2.1.1.196). Catalysed by cobalt-precorrin-6B (C15)-methyltransferase: Toce_0313.
(11) Cobalt-precorrin 7 => Cobalt-precorrin 8. Cobalt-precorrin 7 + S-Adenosyl-L-methionine <=> Cobalt-precorrin 8 + S-Adenosyl-L-homocysteine (R07775, EC 2.1.1.289). Catalysed by cobalt-precorrin-7 (C5)-methyltransferase: Toce_0312.
(12) Cobalt-precorrin 8 <=> Cobyrinate (R05814, EC 5.4.99.60). Catalysed by precorrin-8X/cobalt-precorrin-8 methylmutase: Toce_0310.
(13) Cobyrinate => Cob(II)yrinate a,c diamide. Cobyrinate + 2 L-Glutamine + 2 ATP + 2 H2O <=> Cob(II)yrinate a,c diamide + 2 L-Glutamate + 2 ADP + 2 Orthophosphate (R05815, EC 6.3.5.11). Catalysed by cobyrinic acid a,c-diamide synthase: hydrogenobyrinic acid a (Toce_0308).

[Reaction sequence 3 (genes listed for only part of it)]
(1) Uroporphyrinogen III => Precorrin 2. Reaction R03194 (Toce_0321), as in step 1 of reaction sequence 2.
(2) Precorrin 2 => Precorrin 3A. S-Adenosyl-L-methionine + Precorrin 2 <=> S-Adenosyl-L-homocysteine + Precorrin 3A + H+ (R03948, EC 2.1.1.130). Catalysed by precorrin-2/cobalt-factor-2 C20-methyltransferase: Toce_0314.
(3) Precorrin 3A => Precorrin 3B. Reaction R05217. No gene is listed for this step.
(4) Precorrin 3B => Precorrin 4. S-Adenosyl-L-methionine + Precorrin 3B <=> S-Adenosyl-L-homocysteine + Precorrin 4 (R05180, EC 2.1.1.131). Catalysed by precorrin-3B C17-methyltransferase / cobalt-factor III methyltransferase: Toce_0317.
(5) Precorrin 4 => Precorrin 5. S-Adenosyl-L-methionine + Precorrin 4 <=> S-Adenosyl-L-homocysteine + Precorrin 5 (R05181, EC 2.1.1.133). Catalysed by precorrin-4/cobalt-precorrin-4 C11-methyltransferase: Toce_0315.
(6) Precorrin 5 => Precorrin 6X. Reaction R05219. No gene is listed for this step.
(7) Precorrin 6X => Precorrin 6Y. Precorrin 6Y + NADP+ <=> Precorrin 6X + NADPH + H+ (R05150, EC 1.3.1.54). Catalysed by precorrin-6A/cobalt-precorrin-6A reductase: Toce_0318.
(8) Precorrin 6Y => Precorrin 8X. Reaction R05149. No gene is listed for this step.
(9) Precorrin 8X <=> Hydrogenobyrinate (R05177, EC 5.4.99.61). Catalysed by precorrin-8X/cobalt-precorrin-8 methylmutase: Toce_0310.
(10) Hydrogenobyrinate => Hydrogenobyrinate a,c diamide. Hydrogenobyrinate + 2 L-Glutamine + 2 ATP + 2 H2O <=> Hydrogenobyrinate a,c diamide + 2 Orthophosphate + 2 L-Glutamate + 2 ADP (R05224, EC 6.3.5.9). Catalysed by cobyrinic acid a,c-diamide synthase: hydrogenobyrinic acid a.
(11) Hydrogenobyrinate a,c diamide => Cob(II)yrinate a,c diamide. Reaction R05227. No gene is listed for this step.

[Reaction sequence 4 (genes listed for only part of it)]
(1) L-Glutamate => L-Glutamyl-tRNA(Glu). Reaction R05578. No gene is listed for this step.
(2) L-Glutamyl-tRNA(Glu) => (S)-4-Amino-5-oxopentanoate. L-Glutamyl-tRNA(Glu) + NADPH + H+ <=> (S)-4-Amino-5-oxopentanoate + tRNA(Glu) + NADP+ (R04109, EC 1.2.1.70). Catalysed by glutamyl-tRNA reductase: Toce_0319.
(3) (S)-4-Amino-5-oxopentanoate => 5-Aminolevulinate. 5-Aminolevulinate <=> (S)-4-Amino-5-oxopentanoate (R02272, EC 5.4.3.8). Catalysed by glutamate-1-semialdehyde 2,1-aminomutase: Toce_0323.
(4) 5-Aminolevulinate => Porphobilinogen. 2 5-Aminolevulinate <=> Porphobilinogen + 2 H2O (R00036, EC 4.2.1.24). Catalysed by porphobilinogen synthase: Toce_0322.
(5) Porphobilinogen => Hydroxymethylbilane. 4 Porphobilinogen + H2O <=> Hydroxymethylbilane + 4 Ammonia (R00084, EC 2.5.1.61). Catalysed by hydroxymethylbilane synthase: Toce_0320.
(6) Hydroxymethylbilane => Uroporphyrinogen III. Hydroxymethylbilane <=> Uroporphyrinogen III + H2O (R03165, EC 4.2.1.75). Catalysed by uroporphyrinogen III methyltransferase / synthase: Toce_0321.
(7) Uroporphyrinogen III => Coproporphyrinogen III. Uroporphyrinogen III <=> Coproporphyrinogen III + 4 CO2 (R03197, EC 4.1.1.37). Catalysed by uroporphyrinogen decarboxylase: Toce_0708, Toce_0710.
(8) Coproporphyrinogen III => Protoporphyrinogen IX. Reaction R03220 or R06895. No gene is listed for this step.
(9) Protoporphyrinogen IX => Protoporphyrin. Reaction R03222 or R09489 or R12605. No gene is listed for this step.
(10) Protoporphyrin => Heme. Reaction R00310. No gene is listed for this step.

[Further reactions]
Cob(I)yrinate a,c diamide => Adenosyl cobyrinate a,c diamide. Cob(I)yrinate a,c diamide + ATP <=> Adenosyl cobyrinate a,c diamide + Triphosphate (R05220, EC 2.5.1.17). Catalysed by cob(I)alamin adenosyltransferase: Toce_1083.
Uroporphyrinogen I => Coproporphyrinogen I. Uroporphyrinogen I <=> Coproporphyrinogen I + 4 CO2 (R04972, EC 4.1.1.37). Catalysed by uroporphyrinogen decarboxylase: Toce_0708, Toce_0710.
Protoporphyrin => Magnesium protoporphyrin. ATP + Protoporphyrin + Magnesium cation + H2O <=> ADP + Orthophosphate + Magnesium protoporphyrin + 2 H+ (R03877, EC 6.6.1.1). Catalysed by magnesium chelatase subunit D: Toce_1367; magnesium chelatase subunit I: Toce_1368.
Cob(I)alamin => Cobamide coenzyme. ATP + Cob(I)alamin <=> Triphosphate + Cobamide coenzyme (R01492, EC 2.5.1.17). Catalysed by cob(I)alamin adenosyltransferase: Toce_1083.
L-Threonine => L-Threonine O-3-phosphate. L-Threonine + ATP <=> L-Threonine O-3-phosphate + ADP (R06531, EC 2.7.1.177). Catalysed by L-threonine kinase: Toce_1423.
L-Threonine O-3-phosphate => D-1-Aminopropan-2-ol O-phosphate. L-Threonine O-3-phosphate <=> D-1-Aminopropan-2-ol O-phosphate + CO2 (R06530, EC 4.1.1.81). Catalysed by threonine-phosphate decarboxylase: Toce_1422.
Cobinamide => Adenosyl cobinamide. ATP + Cobinamide <=> Triphosphate + Adenosyl cobinamide (R07268, EC 2.5.1.17). Catalysed by cob(I)alamin adenosyltransferase: Toce_1083.

Name of this pathway: Porphyrin metabolism - Thermosediminibacter oceani
KEGG pathway toc00860
Class: Metabolism > Metabolism of cofactors and vitamins

[Modules complete in this genome]
Cobalamin biosynthesis, cobyrinate a,c-diamide => cobalamin (M00122)
